# Pax9
Organism: Rattus norvegicus (translated from human by orthology)
Evidence: text mining, prediction, high-throughput screens or automatic expansion of pathway diagrams; not curated as such by hand
Identifier: A0A8I6GF64

Text-mined or predicted regulation:
1. Transcription factors without a cited paper, each regulates transcription of Pax9: A0A8I5ZMQ8, Fos, Foxa1, Gata3, Tfap2c [PAZAR, DoRothEA confidence D]; A0A8I6AEB9, Satb1 [ReMap, DoRothEA confidence D]; Suz12, Tcf12 [ENCODE-proximal]